Organism: Modicisalibacter muralis. Proteins placed by automatic annotation (unreviewed entries).

Member: enoyl-[acyl-carrier-protein] reductase (NADH) (EC 1.3.1.9); trans-2-enoyl-CoA reductase (NAD(+)) (EC 1.3.1.44). Genes: fabV (SAMN05661010_03825, A0A1G9RXJ2)
  a 2,3-saturated acyl-[ACP] + NAD(+) = a (2E)-enoyl-[ACP] + NADH + H(+) [RHEA:10240]
  a 2,3-saturated acyl-CoA + NAD(+) = a (2E)-enoyl-CoA + NADH + H(+) [RHEA:18177]
Member: 3-hydroxyacyl-[acyl-carrier-protein] dehydratase (EC 4.2.1.59); trans-2-decenoyl-[acyl-carrier-protein] isomerase (EC 5.3.3.14). Genes: fabA (SAMN05661010_03423, A0A1G9QNV9)
  a (3R)-hydroxyacyl-[ACP] = a (2E)-enoyl-[ACP] + H2O [RHEA:13097]
  (3R)-hydroxydecanoyl-[ACP] = (2E)-decenoyl-[ACP] + H2O [RHEA:41860]
  (2E)-decenoyl-[ACP] = (3Z)-decenoyl-[ACP] [RHEA:23568]
Member: 3-oxoacyl-[acyl-carrier-protein] reductase (EC 1.1.1.100). Genes: SAMN05661010_02395 (A0A1G9MBE6)
  a (3R)-hydroxyacyl-[ACP] + NADP(+) = a 3-oxoacyl-[ACP] + NADPH + H(+) [RHEA:17397]
Member: beta-ketoacyl-[acyl-carrier-protein] synthase I (EC 2.3.1.41). Genes: SAMN05661010_03424 (A0A1G9QNH2)
  a fatty acyl-[ACP] + malonyl-[ACP] + H(+) = a 3-oxoacyl-[ACP] + holo-[ACP] + CO2 [RHEA:22836]
  (3Z)-decenoyl-[ACP] + malonyl-[ACP] + H(+) = 3-oxo-(5Z)-dodecenoyl-[ACP] + holo-[ACP] + CO2 [RHEA:54940]
Member: beta-ketoacyl-[acyl-carrier-protein] synthase I (EC 2.3.1.41); beta-ketoacyl-[acyl-carrier-protein] synthase II (EC 2.3.1.179). Genes: SAMN05661010_02297 (A0A1G9M4U6), SAMN05661010_02393 (A0A1G9MCZ1)
  a fatty acyl-[ACP] + malonyl-[ACP] + H(+) = a 3-oxoacyl-[ACP] + holo-[ACP] + CO2 [RHEA:22836]
  (9Z)-hexadecenoyl-[ACP] + malonyl-[ACP] + H(+) = 3-oxo-(11Z)-octadecenoyl-[ACP] + holo-[ACP] + CO2 [RHEA:55040]
Other members. Genes: SAMN05661010_00979 (A0A1G9HYU2), SAMN05661010_02149 (A0A1G9LLJ4), acpP (SAMN05661010_02394, A0A1G9MC55), SAMN05661010_02484 (A0A1G9MQW0)

Pathway: fatty acid biosynthesis (lipid metabolism) in Modicisalibacter muralis.
